RNA polymerase in Caminibacter mediatlanticus TB-2

Genome GCF_005843985.1 (Campylobacterota); 7 of 16 orthologous groups present.

- RpoA, DNA-directed RNA polymerase, alpha subunit/40 kD subunit (COG0202): FE773_RS01570 (WP_007475210.1, 333 aa)
- RpoB, DNA-directed RNA polymerase, beta subunit/140 kD subunit (COG0085): FE773_RS00055 (WP_138322673.1, 1379 aa)
- RpoC, DNA-directed RNA polymerase, beta' subunit/160 kD subunit (COG0086): FE773_RS00050 (WP_138322672.1, 1503 aa)
- RpoD, DNA-directed RNA polymerase, sigma subunit (sigma70/sigma32) (COG0568): FE773_RS03615 (WP_007473889.1, 604 aa)
- RpoN, DNA-directed RNA polymerase specialized sigma subunit, sigma54 homolog (COG1508): FE773_RS05325 (WP_138323356.1, 407 aa)
- RpoZ, DNA-directed RNA polymerase, subunit K/omega (COG1758): FE773_RS07945 (WP_007473441.1, 67 aa)
- FliA, DNA-directed RNA polymerase specialized sigma subunit (COG1191): FE773_RS03920 (WP_007473941.1, 228 aa)
Not found in this genome: RpoE (COG1595), RpoE (COG3343), RpoEps (COG5503), RpoF (COG1460), RPB5 (COG2012), RPB7 (COG1095), RPB9 (COG1594), RPB11 (COG1761), RPC10 (COG1996)
